Tryptophan metabolism in Brachyspira aalborgi PC4226IV
Subsystem of AGORA2 Brachyspira aalborgi PC4226IV, a genome-scale metabolic model of Brachyspira aalborgi PC4226IV, version 2.01. It holds 9 reactions and 8 genes.

- 2 Acetyl-CoA <=> Acetoacetyl-CoA + CoA in the cytosol. Acetyl Coenzyme A C-Acetyltransferase (EC 2.3.1.9), encoded by Brachyspira_aalborgi_PC4226IV__.RAST.CDS.1002 or Brachyspira_aalborgi_PC4226IV__.RAST.CDS.1002.
- chorismate + L-glutamine => anthranilate + L-glutamate + H+ + Pyruvate in the cytosol. anthranilate synthase (EC 4.1.3.27), encoded by Brachyspira_aalborgi_PC4226IV__.RAST.CDS.599 and Brachyspira_aalborgi_PC4226IV__.RAST.CDS.598.
- anthranilate + 5-Phospho-alpha-D-ribose 1-diphosphate => Diphosphate + N-(5-Phospho-D-ribosyl)anthranilate in the cytosol. anthranilate phosphoribosyltransferase (EC 2.4.2.18), encoded by Brachyspira_aalborgi_PC4226IV__.RAST.CDS.597.
- N-(5-Phospho-D-ribosyl)anthranilate <=> 1-(2-Carboxyphenylamino)-1-deoxy-D-ribulose 5-phosphate in the cytosol. phosphoribosylanthranilate isomerase (EC 5.3.1.24), encoded by Brachyspira_aalborgi_PC4226IV__.RAST.CDS.595.
- 1-(2-Carboxyphenylamino)-1-deoxy-D-ribulose 5-phosphate + H+ => C-(3-Indolyl)-glycerol 3-phosphate + CO2 + H2O in the cytosol. indole-3-glycerol-phosphate synthase (EC 4.1.1.48), encoded by Brachyspira_aalborgi_PC4226IV__.RAST.CDS.596.
- C-(3-Indolyl)-glycerol 3-phosphate + L-serine => Glyceraldehyde 3-phosphate + H2O + L-tryptophan in the cytosol. tryptophan synthase (indoleglycerol phosphate) (EC 4.2.1.20), encoded by Brachyspira_aalborgi_PC4226IV__.RAST.CDS.594 and Brachyspira_aalborgi_PC4226IV__.RAST.CDS.593.
- C-(3-Indolyl)-glycerol 3-phosphate <=> Glyceraldehyde 3-phosphate + Indole in the cytosol. (1S,2R)-1-C-(indol-3-yl)glycerol 3-phosphate (EC 4.2.1.20), encoded by Brachyspira_aalborgi_PC4226IV__.RAST.CDS.593 and Brachyspira_aalborgi_PC4226IV__.RAST.CDS.594.
- Indole + L-serine => H2O + L-tryptophan in the cytosol. tryptophan synthase (indole) (EC 4.2.1.122, 4.2.1.20), encoded by Brachyspira_aalborgi_PC4226IV__.RAST.CDS.594 and Brachyspira_aalborgi_PC4226IV__.RAST.CDS.593.
- chorismate + Ammonium => anthranilate + H2O + H+ + Pyruvate in the cytosol. anthranilate synthase 2 (EC 4.1.3.27), encoded by Brachyspira_aalborgi_PC4226IV__.RAST.CDS.598 and Brachyspira_aalborgi_PC4226IV__.RAST.CDS.599.